Glycolysis in Oesophagostomum dentatum

Class: Carbohydrate degradation. Proteins placed by automatic annotation (unreviewed entries).

Sub-pathway: D-glyceraldehyde 3-phosphate and glycerone phosphate from D-glucose
Step 1 of 4: hexokinase (EC 2.7.1.1); glucokinase (EC 2.7.1.2). Genes: OESDEN_20455 (A0A0B1S4L5), OESDEN_03446 (A0A0B1TH67), OESDEN_01604 (A0A0B1TMA9)
  D-glucose + ATP = D-glucose 6-phosphate + ADP + H(+) [RHEA:17825]
  a D-hexose + ATP = a D-hexose 6-phosphate + ADP + H(+) [RHEA:22740]
  D-fructose + ATP = D-fructose 6-phosphate + ADP + H(+) [RHEA:16125]
Step 2 of 4: glucose-6-phosphate isomerase (EC 5.3.1.9). Genes: pgi (OESDEN_22339, A0A0B1S2D5), pgi (OESDEN_03954, A0A0B1TJ19)
  alpha-D-glucose 6-phosphate = beta-D-fructose 6-phosphate [RHEA:11816]
Step 3 of 4: 6-phosphofructokinase (EC 2.7.1.11). Genes: OESDEN_23025 (A0A0B1S2A1), OESDEN_20741 (A0A0B1S7Y8), OESDEN_06272 (A0A0B1TCH1), OESDEN_02159 (A0A0B1TKR2)
  beta-D-fructose 6-phosphate + ATP = beta-D-fructose 1,6-bisphosphate + ADP + H(+) [RHEA:16109]
Step 4 of 4: fructose-bisphosphate aldolase (EC 4.1.2.13). Genes: OESDEN_16514 (A0A0B1SEP0), OESDEN_16347 (A0A0B1SL38), OESDEN_15568 (A0A0B1SNG1), OESDEN_01293 (A0A0B1TNA8)
  beta-D-fructose 1,6-bisphosphate = D-glyceraldehyde 3-phosphate + dihydroxyacetone phosphate [RHEA:14729]

Sub-pathway: D-glyceraldehyde 3-phosphate from glycerone phosphate
Step 1 of 1: triose-phosphate isomerase (EC 5.3.1.1). Genes: Q9BH98, OESDEN_22740 (A0A0B1S392), OESDEN_14553 (A0A0B1SK74)
  D-glyceraldehyde 3-phosphate = dihydroxyacetone phosphate [RHEA:18585]

Sub-pathway: pyruvate from D-glyceraldehyde 3-phosphate
Step 2 of 5: phosphoglycerate kinase (EC 2.7.2.3). Genes: OESDEN_23260 (A0A0B1S1Q2), OESDEN_18591 (A0A0B1SCW4), OESDEN_16322 (A0A0B1SL62), OESDEN_05981 (A0A0B1TE58), OESDEN_00536 (A0A0B1TVM5)
  (2R)-3-phosphoglycerate + ATP = (2R)-3-phospho-glyceroyl phosphate + ADP [RHEA:14801]
Step 3 of 5: phosphoglycerate mutase (2,3-diphosphoglycerate-dependent) (EC 5.4.2.11); phosphoglycerate mutase (2,3-diphosphoglycerate-independent) (EC 5.4.2.12). Genes: OESDEN_24984 (A0A0B1RWH2)
  (2R)-2-phosphoglycerate = (2R)-3-phosphoglycerate [RHEA:15901]
Step 5 of 5: pyruvate kinase (EC 2.7.1.40). Genes: OESDEN_24946 (A0A0B1RQU5), OESDEN_24438 (A0A0B1RS91), OESDEN_17893 (A0A0B1SAS9), OESDEN_15669 (A0A0B1SN59), OESDEN_01893 (A0A0B1TQQ5)
  pyruvate + ATP = phosphoenolpyruvate + ADP + H(+) [RHEA:18157]

Not placed at a step:
Other members. Genes: OESDEN_24482 (A0A0B1RXZ8), OESDEN_19536 (A0A0B1SC41), OESDEN_19192 (A0A0B1SC97), OESDEN_18067 (A0A0B1SEC8), OESDEN_13058 (A0A0B1SQH2), OESDEN_07361 (A0A0B1T9D0), OESDEN_01294 (A0A0B1TTI5)
